Glycine, serine and threonine metabolism - Paradevosia tibetensis
KEGG pathway yti00260
Organism: Paradevosia tibetensis (Prokaryotes > Bacteria > Alphaproteobacteria > Paradevosia)
The steps and any description are KEGG's general ones. This genome's genes are matched to them by orthology.
Class: Metabolism > Amino acid metabolism

Serine is derived from 3-phospho-D-glycerate, an intermediate of glycolysis, and glycine is derived from serine. Threonine is an essential amino acid, which animals cannot synthesize. In bacteria and plants, threonine is derived from aspartate.

## Ectoine biosynthesis, aspartate => ectoine (module M00033, complete in this genome)
Step 1: L-Aspartate => 4-Phospho-L-aspartate. ATP + L-Aspartate <=> ADP + 4-Phospho-L-aspartate (R00480, EC 2.7.2.4). Catalysed by aspartate kinase: FNA67_05990, FNA67_18960.
Step 2: 4-Phospho-L-aspartate => L-Aspartate 4-semialdehyde. L-Aspartate 4-semialdehyde + Orthophosphate + NADP+ <=> 4-Phospho-L-aspartate + NADPH + H+ (R02291, EC 1.2.1.11). Catalysed by aspartate-semialdehyde dehydrogenase: FNA67_20805.
Step 3: L-Aspartate 4-semialdehyde => L-2,4-Diaminobutanoate. L-Glutamate + L-Aspartate 4-semialdehyde <=> 2-Oxoglutarate + L-2,4-Diaminobutanoate (R06977, EC 2.6.1.76). Catalysed by diaminobutyrate-2-oxoglutarate transaminase: ectB (FNA67_05975).
Step 4: L-2,4-Diaminobutanoate => N(gamma)-Acetyldiaminobutyrate. L-2,4-Diaminobutanoate + Acetyl-CoA <=> N(gamma)-Acetyldiaminobutyrate + CoA (R06978, EC 2.3.1.178). Catalysed by L-2,4-diaminobutyric acid acetyltransferase: ectA (FNA67_05970).
Step 5: N(gamma)-Acetyldiaminobutyrate => Ectoine. N(gamma)-Acetyldiaminobutyrate <=> H2O + Ectoine (R06979, EC 4.2.1.108). Catalysed by L-ectoine synthase: FNA67_05980.

## Serine biosynthesis, glycerate-3P => serine (module M00020, complete in this genome)
Step 1: 3-Phospho-D-glycerate <=> 3-Phosphonooxypyruvate. 3-Phospho-D-glycerate + NAD+ <=> 3-Phosphonooxypyruvate + NADH + H+ (R01513, EC 1.1.1.95). Catalysed by D-3-phosphoglycerate dehydrogenase / 2-oxoglutarate reductase: FNA67_17745.
Step 2: 3-Phosphonooxypyruvate <=> O-Phospho-L-serine. O-Phospho-L-serine + 2-Oxoglutarate <=> 3-Phosphonooxypyruvate + L-Glutamate (R04173, EC 2.6.1.52). Catalysed by phosphoserine aminotransferase: FNA67_17750.
Step 3: O-Phospho-L-serine => L-Serine. O-Phospho-L-serine + H2O <=> L-Serine + Orthophosphate (R00582, EC 3.1.3.3). Catalysed by phosphoserine phosphatase: serB (FNA67_14680).

## Glycine cleavage system (module M00621, complete in this genome)
Step 1: Glycine + Lipoylprotein <=> [Protein]-S8-aminomethyldihydrolipoyllysine + CO2 (R03425, EC 1.4.4.2). Catalysed by glycine cleavage system P protein (glycine dehydrogenase) subunit 1: FNA67_05285; glycine cleavage system P protein (glycine dehydrogenase) subunit 2: FNA67_05290.
Step 2: [Protein]-S8-aminomethyldihydrolipoyllysine + Tetrahydrofolate <=> Dihydrolipoylprotein + 5,10-Methylenetetrahydrofolate + Ammonia (R04125, EC 2.1.2.10). Catalysed by glycine cleavage system T protein (aminomethyltransferase): gcvT (FNA67_05275).
Step 3: Dihydrolipoylprotein => Lipoylprotein. Dihydrolipoylprotein + NAD+ <=> Lipoylprotein + NADH + H+ (R03815, EC 1.8.1.4). Catalysed by dihydrolipoyl dehydrogenase: lpdA (FNA67_10840), FNA67_20680.
Step 4: From the substrate of step 2: Glycine + Tetrahydrofolate => Ammonia + 5,10-Methylenetetrahydrofolate. Glycine + Tetrahydrofolate + NAD+ <=> 5,10-Methylenetetrahydrofolate + Ammonia + CO2 + NADH + H+ (R01221, EC 1.4.1.27). Catalysed by glycine cleavage system P protein (glycine dehydrogenase) subunit 1: FNA67_05285; glycine cleavage system P protein (glycine dehydrogenase) subunit 2: FNA67_05290; dihydrolipoyl dehydrogenase: lpdA, FNA67_20680; glycine cleavage system T protein (aminomethyltransferase): gcvT; glycine cleavage system H protein: gcvH (FNA67_05280).

## Threonine biosynthesis, aspartate => homoserine => threonine (module M00018, partly present)
Step 1: L-Aspartate => 4-Phospho-L-aspartate. Reaction R00480 (FNA67_05990, FNA67_18960), as in step 1 of module M00033.
Step 2: 4-Phospho-L-aspartate => L-Aspartate 4-semialdehyde. Reaction R02291 (FNA67_20805), as in step 2 of module M00033.
Step 3: L-Aspartate 4-semialdehyde <=> L-Homoserine. L-Homoserine + NAD+ <=> L-Aspartate 4-semialdehyde + NADH + H+ (R01773, EC 1.1.1.3). Catalysed by homoserine dehydrogenase: FNA67_09865. Alternatively: L-Homoserine + NADP+ <=> L-Aspartate 4-semialdehyde + NADPH + H+ (R01775, EC 1.1.1.3). Catalysed by homoserine dehydrogenase: FNA67_09865.
Step 4: L-Homoserine => O-Phospho-L-homoserine. Reaction R01771. No gene is listed for this step.
Step 5: O-Phospho-L-homoserine => L-Threonine. O-Phospho-L-homoserine + H2O <=> L-Threonine + Orthophosphate (R01466, EC 4.2.3.1). Catalysed by threonine synthase: FNA67_05235.

## Further reactions
Glycine <=> L-Serine. 5,10-Methylenetetrahydrofolate + Glycine + H2O <=> Tetrahydrofolate + L-Serine (R00945, EC 2.1.2.1). Catalysed by glycine hydroxymethyltransferase: FNA67_09360.
L-Serine => Pyruvate. L-Serine <=> Pyruvate + Ammonia (R00220, EC 4.3.1.17, 4.3.1.19). Catalysed by L-serine dehydratase: FNA67_06270; threonine dehydratase: ilvA (FNA67_10445).
N(alpha)-Acetyl-L-2,4-diaminobutyrate => L-2,4-Diaminobutanoate. N(alpha)-Acetyl-L-2,4-diaminobutyrate + H2O <=> L-2,4-Diaminobutanoate + Acetate (R09801, EC 3.5.1.125). Catalysed by N2-acetyl-L-2,4-diaminobutanoate deacetylase: FNA67_07120.
Ectoine => 5-Hydroxyectoine. Ectoine + 2-Oxoglutarate + Oxygen <=> 5-Hydroxyectoine + Succinate + CO2 (R08050, EC 1.14.11.55). Catalysed by ectoine hydroxylase: thpD (FNA67_05985).
(2S,3S)-2-Acetamido-3-hydroxy-4-aminobutyrate => 4-Amino-L-allothreonine. (2S,3S)-2-Acetamido-3-hydroxy-4-aminobutyrate + H2O <=> 4-Amino-L-allothreonine + Acetate (R13639, EC 3.5.1.125). Catalysed by N2-acetyl-L-2,4-diaminobutanoate deacetylase: FNA67_07120.
L-Threonine <=> Glycine. L-Threonine <=> Glycine + Acetaldehyde (R00751, EC 4.1.2.48). Catalysed by threonine aldolase: ltaE (FNA67_15720).
Glycine <=> L-2-Amino-3-oxobutanoic acid. Acetyl-CoA + Glycine <=> CoA + L-2-Amino-3-oxobutanoic acid (R00371, EC 2.3.1.29). Catalysed by glycine C-acetyltransferase: FNA67_06245.
Glycine => 5-Aminolevulinate. Succinyl-CoA + Glycine <=> 5-Aminolevulinate + CoA + CO2 (R00830, EC 2.3.1.37). Catalysed by 5-aminolevulinate synthase: hemA (FNA67_04080).
Glycine <=> L-Allothreonine. L-Allothreonine <=> Glycine + Acetaldehyde (R06171, EC 4.1.2.48). Catalysed by threonine aldolase: ltaE.
L-Threonine => 2-Oxobutanoate. L-Threonine <=> 2-Oxobutanoate + Ammonia (R00996, EC 4.3.1.19). Catalysed by threonine dehydratase: ilvA.
L-Threonine => L-2-Amino-3-oxobutanoic acid. L-Threonine + NAD+ <=> L-2-Amino-3-oxobutanoic acid + NADH + H+ (R01465, EC 1.1.1.103). Catalysed by threonine 3-dehydrogenase: FNA67_06250.
L-Serine => L-Tryptophan. L-Serine + Indoleglycerol phosphate <=> L-Tryptophan + D-Glyceraldehyde 3-phosphate + H2O (R02722, EC 4.2.1.20). Catalysed by tryptophan synthase alpha chain: FNA67_00790; tryptophan synthase beta chain: trpB (FNA67_00795).
D-Glycerate <=> Hydroxypyruvate. D-Glycerate + NAD+ <=> Hydroxypyruvate + NADH + H+ (R01388, EC 1.1.1.81). Catalysed by glyoxylate/hydroxypyruvate reductase: FNA67_01605, FNA67_06090.
D-Glycerate <=> Hydroxypyruvate. D-Glycerate + NADP+ <=> Hydroxypyruvate + NADPH + H+ (R01392, EC 1.1.1.79, 1.1.1.81). Catalysed by glyoxylate/hydroxypyruvate reductase: FNA67_01605, FNA67_06090.
D-Glycerate => 2-Phospho-D-glycerate. D-Glycerate + ATP <=> 2-Phospho-D-glycerate + ADP (R08572, EC 2.7.1.165). Catalysed by glycerate 2-kinase: FNA67_02635.
2-Phospho-D-glycerate <=> 3-Phospho-D-glycerate (R01518, EC 5.4.2.11). Catalysed by 2,3-bisphosphoglycerate-dependent phosphoglycerate mutase: FNA67_21160.

## Compounds on the reference map, across all species
CO2; Ammonia; Pyruvate; Glycine; Glyoxylate; L-Aspartate; L-Serine; L-Tryptophan; L-Cysteine; Tetrahydrofolate; 2-Oxobutanoate; Choline; 5,10-Methylenetetrahydrofolate; Hydroxypyruvate; L-Threonine; 3-Phospho-D-glycerate; Sarcosine; D-Glycerate; L-Homoserine; Creatine; 5-Aminolevulinate; L-Aspartate 4-semialdehyde; Methylglyoxal; Betaine aldehyde; Guanidinoacetate; 2-Phospho-D-glycerate; Betaine; D-Serine; 1,3-Diaminopropane; O-Phospho-L-serine; N,N-Dimethylglycine; O-Phospho-L-homoserine; [Protein]-S8-aminomethyldihydrolipoyllysine; Aminoacetone; Lipoylprotein; L-Cystathionine; Phosphatidylserine; Dihydrolipoylprotein; 4-Phospho-L-aspartate; (R)-1-Aminopropan-2-ol; 3-Phosphonooxypyruvate; L-2,4-Diaminobutanoate; L-2-Amino-3-oxobutanoic acid; L-Allothreonine; Ectoine; N(gamma)-Acetyldiaminobutyrate; 5-Hydroxyectoine; N(alpha)-Acetyl-L-2,4-diaminobutyrate

## Modules complete in this genome
Serine biosynthesis, glycerate-3P => serine (M00020)
Ectoine biosynthesis, aspartate => ectoine (M00033)
Glycine cleavage system (M00621)

## Related pathways
Glycolysis / Gluconeogenesis; Citrate cycle (TCA cycle); Purine metabolism; Alanine, aspartate and glutamate metabolism; Cysteine and methionine metabolism; Valine, leucine and isoleucine biosynthesis; Lysine biosynthesis; Arginine and proline metabolism; Cyanoamino acid metabolism; D-Amino acid metabolism; Glycerophospholipid metabolism; Sphingolipid metabolism; Pyruvate metabolism; Glyoxylate and dicarboxylate metabolism; Propanoate metabolism; Methane metabolism; Porphyrin metabolism; Sulfur metabolism
